# LOC104222025 targets (part 2 of 2)

Organism: Nicotiana sylvestris
Source: PlantRegMap

Genes with the motif in their promoter, continued:
LOC104222640, LOC104222207, LOC104222954, LOC104220735, LOC104216483, LOC104237283, LOC104247152, LOC104242725, LOC104212786, LOC104229224, LOC104235666, LOC104229930, LOC104228331, LOC104221999, LOC104246070, LOC104240762, LOC104220418, LOC104219353, LOC104235412, LOC104216182, LOC104217302, LOC104240106, LOC104233538, LOC104212635, LOC104216742,
LOC104242529, LOC104248868, LOC104222910, LOC104243076, LOC104248672, LOC104237246, LOC104230464, TRNAY-GUA, LOC104227243, LOC104238889, LOC104210843, LOC104238293, LOC104227889, LOC104239181, LOC104211847, LOC104245400, LOC104237583, LOC104212024, LOC104221103, LOC104218654, LOC104217141, LOC104237133, LOC104231350, LOC104242789, LOC104215086,
LOC104219478, LOC104221134, LOC104210024, LOC104213461, LOC104230605, LOC104229492, LOC104246944, LOC104210326, LOC104240788, LOC104240833, LOC104223155, LOC104213646, LOC104243303, LOC104237382, LOC104216999, LOC104248938, LOC104211081, LOC104248035, LOC104237864, LOC104220341, LOC104223553, LOC104210311, LOC104242607, LOC104234451, LOC104229450,
LOC104234120, LOC104222893, LOC104250104, LOC104226188, LOC104210745, LOC104222735, LOC104215873, LOC104244345, LOC104226139, LOC104239395, LOC104219652, LOC104245252, LOC104222977, LOC104220990, LOC104224045, LOC104242661, LOC104224173, LOC104225078, LOC104223873, LOC104226466, LOC104239519, LOC104214399, LOC104221925, LOC104217582, LOC104236779,
LOC104223437, LOC104246880, LOC104218596, LOC104245210, LOC104218706, LOC104241462, LOC104248406, LOC104236887, LOC104233926, LOC104225177, LOC104249513, LOC104217378, LOC104215605, LOC104220622, LOC104236888, LOC104242577, LOC104241066, LOC104222008, LOC104242092, LOC104219051, LOC104227288, LOC104244012, LOC104240299, LOC104240559, LOC104243985,
LOC104242252, LOC104222662, LOC104226138, LOC104233104, LOC104242366, LOC104247093, LOC104239627, LOC104224964, LOC104230685, LOC104230996, LOC104225658, LOC104214614, LOC104247217, LOC104236281, LOC104242336, LOC104228577, LOC104236620, LOC104210553, LOC104223453, LOC104216339, LOC104227153, LOC104234507, LOC104236043, LOC104210278, LOC104248461,
LOC104223663, LOC104213570, LOC104235564, LOC104219439, LOC104217199, LOC104211044, LOC104224547, LOC104228564, LOC104245844, LOC104224737, LOC104217475, LOC104242376, LOC104215633, LOC104234854, LOC104242934, LOC104215775, LOC104223118, LOC104234411, LOC104238122, LOC104219980, LOC104216614, LOC104223041, LOC104212977, LOC104211232, LOC104229521,
LOC104232600, LOC104213925, LOC104227708, LOC104232092, LOC104220499, LOC104220889, LOC104249441, LOC104219055, LOC104235494, LOC104239512, LOC104212007, LOC104232667, LOC104247571, TRNAT-UGU, LOC104211208, LOC104235085, LOC104220042, LOC104245898, LOC104231591, LOC104237606, LOC104213612, LOC104226858, LOC104243884, LOC104223727, LOC104235687,
LOC104229252, LOC104232062, LOC104243585, LOC104231494, LOC104238557, LOC104213621, LOC104241796, LOC104247719, LOC104228911, LOC104220927, LOC104215862, LOC104237655, LOC104239246, LOC104249040, LOC104210357, LOC104212091, LOC104225129, LOC104218123, LOC104229419, LOC104245748, LOC104237224, LOC104239698, LOC104249901, LOC104215081, LOC104249787,
LOC104213574, LOC104225014, LOC104249597, LOC104246505, LOC104248902, LOC104239382, LOC104240508, LOC104212184, LOC104212352, LOC104224699, LOC104230142, LOC104232032, LOC104245998, LOC104241051, LOC104240179, LOC104239499, LOC104220935, LOC104245091, LOC104249803, LOC104227629, LOC104240149, LOC104247245, LOC104239904, LOC104232750, LOC104241557,
LOC104226159, LOC104213114, LOC104209974, LOC104230820, LOC104224460, LOC104248652, LOC104224944, LOC104235920, LOC104219059, LOC104218852, LOC104247505, LOC104231750, LOC104215187, LOC104217740, LOC104217573, LOC104225286, LOC104217452, LOC104211873, LOC104221403, LOC104211183, LOC104220244, LOC104224442, LOC104226484, LOC104220472, LOC104211275,
LOC104231248, LOC104236235, LOC104242096, LOC104249181, LOC104222874, LOC104242575, LOC104243892, LOC104219645, TRNAR-ACG, LOC104220704, LOC104249852, LOC104233618, LOC104226067, LOC104230917, LOC104234966, LOC104246125, LOC104225372, LOC104219344, LOC104236285, LOC104231765, LOC104245623, LOC104232313, LOC104232668, LOC104238573, LOC104220122,
LOC104215445, LOC104236829, LOC104220144, LOC104218018, LOC104238761, LOC104222656, LOC104237101, LOC104236842, LOC104248003, LOC104228069, LOC104226698, LOC104212196, LOC104249444, LOC104224754, LOC104240934, LOC104233657, LOC104238836, LOC104239890, LOC104210343, LOC104226017, LOC104225065, LOC104211281, LOC104211860, LOC104220950, LOC104231570,
LOC104221885, LOC104214361, LOC104234256, LOC104212343, LOC104224001, LOC104229499, LOC104246535, LOC104235836, LOC104223805, LOC104211139, LOC104248800, LOC104224239, LOC104249033, LOC104215045, LOC104214324, LOC104244118, LOC104243536, LOC104235615, LOC104237990, LOC104233520, LOC104221290, LOC104216053, LOC104213059, LOC104242097, LOC104242498,
LOC104224658, LOC104235610, LOC104228235, LOC104248276, LOC104218766, LOC104230288, LOC104211478, LOC104218671, LOC104234621, LOC104231418, LOC104219595, LOC104220091, LOC104232846, LOC104238998, LOC104211083, LOC104239119, LOC104234529, LOC104216487, LOC104233646, LOC104246824, LOC104249062, LOC104235889, LOC104237115, LOC104213975, LOC104248477,
LOC104250116, LOC104232936, LOC104248671, LOC104230821, LOC104223034, LOC104246990, LOC104215902, LOC104216853, LOC104236044, LOC104232057, LOC104237095, LOC104234563, LOC104247608, LOC104243733, LOC104214418, LOC104214623, LOC104241125, LOC104248183, LOC104239236, LOC104212033, LOC104248954, LOC104247875, LOC104221833, LOC104247612, LOC104245620,
LOC104222336, LOC104226940, LOC104246337, LOC104215382, LOC104217842, LOC104214693, LOC104236874, LOC104219899, LOC104229852, LOC104241024, LOC104244405, LOC104237652, LOC104229751, LOC104221570, LOC104219149, LOC104219179, LOC104226145, LOC104239375, LOC104244622, LOC104215537, LOC104228846, LOC104216416, LOC104243393, LOC104215688, LOC104221734,
LOC104231336, LOC104216567, LOC104230604, LOC104236581, LOC104237923, LOC104235141, LOC104222182, LOC104218679, LOC104235308, LOC104248922, LOC104228978, LOC104214900, LOC104247361, LOC104243176, LOC104234747, LOC104218937, LOC104239101, LOC104249382, LOC104239620, LOC104213993, LOC104216771, LOC104217621, LOC104244838, LOC104248258, LOC104242878,
LOC104217780, LOC104216679, LOC104215812, LOC104214307, LOC104246131, LOC104226762, LOC104249462, LOC104224021, LOC104244634, LOC104221756, LOC104241010, LOC104218527, LOC104248763, LOC104244617, LOC104210459, LOC104247025, LOC104248797, LOC104220129, LOC104246755, LOC104242362, LOC104224856, LOC104224366, LOC104213313, LOC104235009, LOC104228410,
LOC104218611, LOC104226650, LOC104244543, LOC104221859, LOC104211828, LOC104241848, LOC104233777, LOC104246834, LOC104228703, LOC104215007, LOC104225440, LOC104249968, LOC104243837, LOC104228415, LOC104221471, LOC104222239, LOC104240404, LOC104210272, LOC104226752, LOC104215048, LOC104240739, LOC104219115, LOC104240705, LOC104234889, LOC104213186,
LOC104233711, TRNAG-CCC, LOC104210235, LOC104249024, LOC104218201, LOC104213032, LOC104220086, LOC104227429, LOC104227696, LOC104237779, LOC104216141, LOC104222167, LOC104222633, LOC104232195, LOC104234326, LOC104226989, LOC104241213, LOC104241419, LOC104243069, LOC104227622, LOC104249179, LOC104224110, LOC104216648, LOC104212723, LOC104219498,
LOC104231929, LOC104213622, LOC104234883, LOC104244613, LOC104247452, LOC104214158, LOC104228179, LOC104245972, LOC104226507, TRNAG-UCC, LOC104235501, LOC104235857, LOC104210815, LOC104233405, LOC104249686, LOC104236966, LOC104226668, LOC104242875, LOC104212223, LOC104225796, LOC104221084, LOC104246214, LOC104221642, LOC104232349, LOC104249335,
LOC104212944, LOC104227975, LOC104211877, LOC104220904, LOC104213970, LOC104242153, LOC104215648, LOC104244403, LOC104232231, LOC104216730, LOC104248117, LOC104214799, LOC104244040, LOC104222353, LOC104246882, LOC104211129, LOC104235307, LOC104214078, LOC104240503, TRNAH-GUG, LOC104233321, LOC104227211, LOC104210296, LOC104225535, LOC104243819,
LOC104215246, TRNAE-UUC, LOC104214216, LOC104244449, LOC104238632, LOC104227725, LOC104249764, LOC104249286, LOC104228710, LOC104225770, LOC104213482, LOC104220110, LOC104222886, LOC104213780, LOC104213692, LOC104227721, LOC104237105, LOC104212347, LOC104221313, LOC104235082, LOC104240563, LOC104246344, LOC104227495, LOC104220968, LOC104222212,
LOC104213329, LOC104241670, LOC104247905, LOC104216946, LOC104211207, LOC104212120, LOC104239756, LOC104246781, LOC104220856, LOC104237255, LOC104229692, LOC104218767, LOC104231205, LOC104247937, LOC104218255, LOC104227453, LOC104212876, LOC104219693, LOC104212226, LOC104222462, LOC104238169, LOC104239755, LOC104226972, LOC104231145, LOC104246210,
LOC104230021, LOC104249308, LOC104219600, LOC104222345, LOC104231616, LOC104249402, LOC104224237, LOC104248825, LOC104231367, LOC104245821, LOC104219878, rpl33, LOC104222414, LOC104242396, LOC104211264, LOC104235098, LOC104239714, LOC104217296, LOC104215257, LOC104226841, LOC104231629, LOC104249599, LOC104230383, LOC104215357, LOC104245291,
LOC104240493, LOC104220073, LOC104247006, LOC104236615, LOC104247085, LOC104240103, LOC104241252, LOC104232871, LOC104217373, LOC104211128, LOC104240757, LOC104211653, LOC104216286, LOC104227001, LOC104243094, LOC104248018, LOC104243004, LOC104248749, LOC104246079, LOC104214152, LOC104249544, LOC104218195, LOC104243373, LOC104241635, LOC104225052,
LOC104237697, LOC104228812, LOC104234111, LOC104219469, LOC104243221, LOC104238484, LOC104212474, LOC104247312, LOC104224312, LOC104225957, LOC104231615, LOC104216379, LOC104228264, LOC104239716, LOC104223449, LOC104240022, LOC104237362, LOC104219339, LOC104234235, LOC104241582, LOC104238228, LOC104240348, LOC104218575, LOC104217224, LOC104225421,
LOC104243657, LOC104234938, LOC104226811, LOC104226021, LOC104220380, LOC104238733, LOC104227372, TRNAK-UUU, LOC104232243, LOC104227519, LOC104232960, LOC104228389, LOC104212179, LOC104232197, LOC104226621, LOC104244344, LOC104235331, LOC104246657, LOC104245800, LOC104227471, LOC104216728, LOC104240315, LOC104218535, LOC104250191, LOC104214431,
LOC104211261, LOC104212066, LOC104246195, LOC104247071, LOC104216155, LOC104231676, LOC104230183, LOC104214226, LOC104215958, LOC104241002, LOC104215985, LOC104245467, LOC104219236, LOC104213725, LOC104234912, LOC104238612, LOC104237146, LOC104241951, LOC104239052, LOC104248248, LOC104239407, LOC104242879, LOC104249155, LOC104214120, LOC104244787,
LOC104213524, LOC104218734, TRNAQ-CUG, LOC104249965, LOC104217791, LOC104218126, LOC104211691, LOC104238498, LOC104222890, LOC104212580, LOC104224631, LOC104244465, LOC104221295, LOC104226585, LOC104216859, LOC104230998, LOC104249291, LOC104223401, LOC104229311, LOC104226587, LOC104230527, LOC104225443, LOC104246062, LOC104212627, LOC104233793,
LOC104228878, LOC104248251, LOC104231797, LOC104229136, LOC104239837, LOC104230752, LOC104242251, LOC104230273, LOC104214244, LOC104248483, LOC104246549, LOC104240712, LOC104239011, LOC104224507, LOC104225788, LOC104225147, LOC104231657, LOC104217908, LOC104226653, LOC104216923, LOC104211433, LOC104232636, LOC104210224, LOC104226837, LOC104232480,
LOC104237924, LOC104235225, LOC104221489, LOC104219048, LOC104220587, LOC104249546, LOC104249406, LOC104231972, LOC104216046, LOC104239328, LOC104242638, LOC104241405, LOC104232729, LOC104243172, LOC104249656, LOC104218447, LOC104234770, LOC104235277, LOC104224898, LOC104226146, LOC104241959, LOC104243241, LOC104214728, LOC104234792, LOC104218172,
LOC104229563, LOC104220045, LOC104230959, LOC104237024, LOC104230225, LOC104211904, LOC104242554, LOC104216150, LOC104219703, LOC104211006, LOC104242922, LOC104248673, LOC104222602, LOC104240268, LOC104211311, LOC104226160, LOC104217342, LOC104211315, LOC104240672, LOC104244750, LOC104244748, LOC104225948, LOC104243345, LOC104246833, LOC104223910,
LOC104247277, LOC104237732, LOC104219792, LOC104228405, LOC104236422, LOC104235155, LOC104237743, LOC104228431, LOC104222972, LOC104239902, LOC104211749, LOC104221270, LOC104242754, LOC104223630, LOC104237610, LOC104233639, LOC104244459, LOC104247699, LOC104237228, LOC104213513, LOC104241077, LOC104222962, LOC104227955, LOC104228137, LOC104244972,
LOC104242359, LOC104239331, LOC104216268, LOC104228952, LOC104249272, LOC104222872, LOC104242165, LOC104229638, LOC104210599, LOC104242008, LOC104215442, LOC104234462, LOC104231257, LOC104222483, LOC104244751, LOC104224710, LOC104211345, LOC104245117, LOC104221135, LOC104214199, LOC104214554, LOC104246971, LOC104211312, LOC104237070, LOC104241930,
LOC104214258, LOC104211274, LOC104248460, LOC104225996, LOC104210942, LOC104223536, LOC104219143, LOC104244769, LOC104238808, LOC104231368, LOC104245430, LOC104218269, LOC104234560, LOC104244988, LOC104238358, LOC104225651, LOC104222533, LOC104217653, LOC104229730, LOC104223172, LOC104226761, LOC104230196, LOC104221314, LOC104221357, LOC104231220,
LOC104214983, LOC104218904, LOC104236870, LOC104234591, LOC104230381, LOC104227290, LOC104216032, LOC104227800, LOC104227087, LOC104232355, LOC104231636, LOC104224962, LOC104215918, LOC104215588, LOC104240737, LOC104224201, LOC104225552, LOC104217370, LOC104222373, LOC104222606, LOC104249022, LOC104230011, LOC104210030, LOC104211446, LOC104216058,
LOC104241412, LOC104243466, LOC104214712, LOC104242842, LOC104220506, LOC104223934, LOC104233061, LOC104232426, LOC104230864, LOC104238975, LOC104211123, LOC104237776, LOC104250025, LOC104214965, LOC104220310, LOC104211982, LOC104234501, LOC104239870, LOC104238855, LOC104237915, LOC104234409, LOC104210369, LOC104217270, LOC104238136, LOC104216658,
LOC104219768, LOC104238513, LOC104243367, LOC104248132, LOC104230306, LOC104233819, LOC104242505, LOC104215989, LOC104219625, LOC104230669, LOC104212160, LOC104229158, LOC104233483, LOC104239996, LOC104228538, LOC104226629, LOC104238317, LOC104240203, LOC104216825, LOC104226718, LOC104219979, LOC104248747, LOC104247367, LOC104218165, LOC104226542,
LOC104249192, LOC104216307, LOC104211417, LOC104227701, LOC104216203, LOC104242681, LOC104248692, LOC104246242, LOC104232396, LOC104242330, LOC104223947, LOC104242018, LOC104223907, LOC104245640, LOC104242154, LOC104213953, LOC104210504, LOC104246220, LOC104223143, LOC104241288, LOC104243475, LOC104212182, LOC104232248, LOC104248342, LOC104226288,
LOC104220562, LOC104247740, LOC104224313, LOC104243430, LOC104248455, LOC104244924, LOC104248624, LOC104214914, LOC104247925, LOC104250110, LOC104225762, LOC104218601, LOC104230890, LOC104216868, LOC104217032, LOC104234440, LOC104226488, LOC104211817, LOC104249399, LOC104215377, LOC104244335, LOC104218177, LOC104213182, LOC104238752, LOC104215896,
LOC104217320, LOC104238892, LOC104212094, LOC104222097, LOC104220905, LOC104242846, LOC104222712, LOC104213072, LOC104226350, LOC104218107, LOC104248796, LOC104233398, LOC104219034, LOC104249392, LOC104231841, LOC104229764, LOC104235210, LOC104215392, LOC104241069, LOC104231681, LOC104226717, LOC104236916, LOC104228489, LOC104222515, LOC104218571,
LOC104241332, LOC104211319, LOC104223107, LOC104238972, LOC104244977, LOC104229187, LOC104212085, LOC104248078, LOC104211793, LOC104231748, LOC104213468, LOC104210355, LOC104235696, LOC104227768, LOC104234063, LOC104244930, LOC104236516, LOC104215010, LOC104212424, LOC104247133, LOC104230682, LOC104241905, LOC104216356, LOC104250134, LOC104240208,
LOC104246115, LOC104232093, LOC104216299, LOC104222526, LOC104214528, LOC104211027, LOC104239747, TRNAL-CAA, LOC104248385, LOC104211133, LOC104222754, LOC104216998, LOC104217443, LOC104240041, LOC104228924, LOC104236365, LOC104213575, LOC104212540, LOC104211910, LOC104244207, LOC104229093, LOC104210645, LOC104239536, LOC104228365, LOC104244799,
LOC104222108, LOC104247938, LOC104230145, LOC104212409, LOC104224199, LOC104249332, LOC104236045, LOC104210519, LOC104224875, LOC104217809, LOC104224582, LOC104217221, LOC104249070, LOC104239432, LOC104212505, LOC104242728, LOC104232399, LOC104250189, LOC104244853, LOC104245688, LOC104246596, LOC104218855, LOC104238528, LOC104249216, LOC104211391,
LOC104221125, LOC104216702, LOC104245012, LOC104212300, LOC104247601, LOC104237903, LOC104213158, LOC104237780, LOC104243915, LOC104243097, LOC104218310, LOC104233246, LOC104221691, LOC104249958, LOC104228579, LOC104224717, LOC104216931, LOC104240455, LOC104218339, LOC104216937, LOC104236753, LOC104231162, LOC104250144, LOC104217970, LOC104231607,
LOC104227190, LOC104211249, LOC104216232, LOC104222588, LOC104222903, LOC104241367, LOC104234364, LOC104224180, LOC104245812, LOC104231281, LOC104238025, LOC104229482, LOC104228063, LOC104242742, LOC104239415, LOC104233922, LOC104244931, LOC104210169, LOC104236572, LOC104223506, LOC104243693, LOC104229237, LOC104247784, LOC104223108, LOC104225263,
LOC104244546, LOC104239330, LOC104227285, LOC104211811, LOC104235731, LOC104222906, LOC104223685, LOC104235967, LOC104210086, LOC104235154, LOC104236985, LOC104242844, LOC104241838, LOC104221998, LOC104241022, LOC104210748, LOC104214577, LOC104211131, LOC104237543, LOC104225376, LOC104223882, LOC104232898, LOC104223831, LOC104227618, LOC104238888,
LOC104217996, LOC104246123, LOC104231070, LOC104225103, LOC104216550, LOC104212766, LOC104223962, LOC104213988, LOC104243135, LOC104238940, LOC104245278, LOC104231717, LOC104235546, LOC104249281, LOC104248561, LOC104215838, LOC104243230, LOC104249123, LOC104242564, LOC104239359, LOC104235883, LOC104228221, LOC104235083, LOC104247161, LOC104219785,
LOC104234953, LOC104244049, LOC104226499, LOC104236531, LOC104247081, LOC104235392, LOC104229673, LOC104233628, LOC104237761, LOC104234439, LOC104225344, LOC104237251, LOC104228844, LOC104241932, LOC104214449, LOC104248522, LOC104210175, LOC104219607, LOC104216644, LOC104246479, LOC104232233, LOC104213724, LOC104243518, LOC104243997, LOC104241474,
LOC104232927, LOC104233267, LOC104235745, LOC104212016, LOC104220305, LOC104241556, LOC104221351, LOC104241880, LOC104225247, LOC104234547, LOC104231135, LOC104211135, LOC104220875, LOC104221511, LOC104246840, LOC104245858, LOC104246610, LOC104226667, LOC104243330, LOC104219187, LOC104215668, LOC104210733, LOC104236526, LOC104247151, LOC104231746,
LOC104226322, LOC104239017, LOC104235063, LOC104212089, LOC104220155, LOC104241076, LOC104237650, LOC104222929, LOC104226605, LOC104232662, LOC104215465, LOC104246074, LOC104232511, LOC104212173, LOC104245756, LOC104241004, LOC104211555, LOC104233460, LOC104216129, LOC104235257, LOC104236838, LOC104232770, LOC104242584, LOC104217592, LOC104213487,
LOC104231246, LOC104232226, LOC104239089, LOC104222459, TRNAV-CAC, LOC104214557, LOC104225597, LOC104232746, LOC104218141, LOC104225135, LOC104243168, LOC104235944, LOC104237435, LOC104225605, LOC104226520, LOC104239964, LOC104235925, LOC104236171, LOC104214843, LOC104239364, LOC104224074, LOC104242151, LOC104234101, LOC104225893, LOC104215111,
LOC104217177, LOC104214302, LOC104211656, LOC104214427, LOC104229151, LOC104221534, LOC104218763, LOC104220653, LOC104229247, LOC104223675, LOC104242292, LOC104235195, LOC104211896, LOC104226240, LOC104212993, LOC104215467, LOC104217421, LOC104233584, LOC104220965, LOC104222524, LOC104246543, LOC104236213, LOC104245135, LOC104229313, LOC104240981,
LOC104244219, LOC104210261, LOC104214269, LOC104240217, LOC104218333, LOC104224242, LOC104226686, LOC104230382, LOC104210478, LOC104224814, LOC104214779, LOC104246544, LOC104233651, LOC104248343, LOC104232818, LOC104235853, LOC104227605, LOC104229405, LOC104233072, LOC104215151, LOC104212596, LOC104219592, LOC104211306, LOC104217585, LOC104235989,
LOC104226208, LOC104235586, LOC104226887, LOC104216218, LOC104246256, LOC104237951, LOC104230068, LOC104210244, LOC104232529, LOC104234728, LOC104228738, LOC104218121, LOC104248266, LOC104212384, LOC104231943, LOC104246650, LOC104210905, LOC104243870, LOC104218004, LOC104230395, LOC104238282, LOC104239206, LOC104225019, LOC104217213, LOC104229108,
LOC104240049, LOC104244383, LOC104234640, LOC104217836, LOC104215172, LOC104237947, LOC104244599, LOC104242775, LOC104244521, LOC104214524, LOC104242943, LOC104219748, LOC104233908, LOC104232108, LOC104249244, LOC104225792, LOC104248101, LOC104210625, LOC104217064, LOC104226506, LOC104214936, NisyCp018, LOC104242874, LOC104222442, LOC104210415,
LOC104244657, LOC104236801, LOC104237183, LOC104240242, LOC104228814, LOC104248392, LOC104246660, LOC104248281, LOC104238167, LOC104235283, LOC104227459, LOC104231826, LOC104239227, LOC104223597, LOC104236676, LOC104230528, LOC104217944, LOC104241346, LOC104228533, LOC104226941, LOC104237348, LOC104242679, LOC104239590, TRNAR-UCU, LOC104221146,
LOC104212498, LOC104211776, LOC104232196, LOC104210032, LOC104232137, LOC104247461, LOC104216222, LOC104249482, LOC104229606, LOC104224936, LOC104238814, LOC104237967, LOC104228293, LOC104214924, LOC104241089, LOC104213659, LOC104224544, LOC104215074, TRNAV-AAC, LOC104219834, LOC104228854, LOC104238666, LOC104248722, LOC104231766, LOC104245449,
LOC104232214, LOC104247481, TRNAW-CCA, LOC104224461, LOC104213841, LOC104231645, LOC104237989, LOC104216883, LOC104248195, LOC104240496, LOC104236085, LOC104217494, LOC104235046, LOC104224757, LOC104213904, LOC104210594, LOC104216599, LOC104215703, LOC104231818, LOC104217501, LOC104218133, LOC104232794, LOC104235238, LOC104230371, LOC104212077,
LOC104231318, LOC104220520, LOC104229444, LOC104249931, LOC104214543, LOC104243945, LOC104215295, LOC104242736, LOC104230684, TRNAL-CAG, LOC104228818, LOC104239816, LOC104235633, LOC104224300, LOC104234577, LOC104231429, LOC104224157, LOC104232534, LOC104211284, LOC104240736, LOC104212967, LOC104235333, LOC104225071, LOC104238584, LOC104210786,
LOC104222001, LOC104231913, LOC104241138, LOC104245520, LOC104212018, LOC104216397, LOC104246806, LOC104241312, LOC104220691, LOC104213477, LOC104230822, LOC104223544, LOC104243361, LOC104247342, LOC104225640, LOC104211158, LOC104239567, LOC104234210, LOC104228024, LOC104249916, LOC104243539, LOC104245698, LOC104241372, LOC104211711, LOC104234583,
LOC104218573, LOC104245345, LOC104217786, LOC104213552, LOC104214337, LOC104247051, LOC104243660, LOC104242840, LOC104239586, LOC104233828, LOC104232474, LOC104243753, LOC104231075, LOC104213399, LOC104221541, LOC104219072, LOC104226239, LOC104220106, LOC104242903, LOC104228580, LOC104236018, LOC104225091, LOC104240311, LOC104217824, LOC104216250,
LOC104247285, LOC104223102, LOC104247029, LOC104247709, LOC104227880, LOC104222449, LOC104232576, LOC104213045, LOC104227674, LOC104216573, LOC104210991, LOC104231502, LOC104221758, LOC104243189, LOC104245814, LOC104240262, LOC104238727, LOC104230487, LOC104212122, LOC104229020, LOC104231218, LOC104244376, LOC104218086, LOC104227829, LOC104223081,
LOC104219705, LOC104227281, LOC104239751, LOC104246334, LOC104217038, LOC104233187, LOC104225755, LOC104215430, LOC104246730, LOC104227659, LOC104238190, LOC104236742, LOC104245446, LOC104246955, LOC104239719, LOC104213260, LOC104225778, LOC104238615, LOC104242976, LOC104247180, LOC104243788, LOC104220693, TRNAH-AUG, LOC104218645, LOC104233940,
LOC104233715, LOC104238295, LOC104230619, LOC104241639, LOC104210598, LOC104221101, LOC104249161, LOC104241594, LOC104232282, LOC104229501, LOC104239465, LOC104244031, LOC104246518, LOC104242772, LOC104248519, LOC104225327, LOC104220413, LOC104230887, LOC104219276, LOC104216758, LOC104243026, LOC104231195, LOC104220534, LOC104225768, LOC104234571,
LOC104228219, LOC104238700, LOC104229731, LOC104231032, LOC104237367, LOC104224752, LOC104243130, LOC104241359, LOC104230002, LOC104212457, LOC104222461, LOC104222960, LOC104229244, LOC104223283, LOC104227477, LOC104220531, LOC104248781, LOC104242444, LOC104237838, LOC104230222, LOC104235192, LOC104215786, LOC104211710, LOC104226646, LOC104239347,
LOC104240469, LOC104227127, LOC104229139, LOC104247046, LOC104231016, LOC104218183, LOC104237062, LOC104219141, LOC104216177, LOC104242335, LOC104221530, LOC104249356, LOC104225079, LOC104245339, LOC104240097, LOC104230070, LOC104230109, LOC104221767, LOC104213521, LOC104235125, LOC104219222, LOC104216780, LOC104235432, LOC104211313, LOC104222616,
LOC104239897, LOC104216464, LOC104213572, LOC104249195, LOC104215260, LOC104212227, LOC104227407, LOC104227716, LOC104225662, LOC104227380, LOC104247378, LOC104248294, LOC104218212, LOC104245586, LOC104216186, LOC104210622, LOC104214285, LOC104220834, LOC104210835, LOC104232362, LOC104249981, LOC104219999
